Organism: Smittium angustum. Proteins placed by automatic annotation (unreviewed entries).

Sub-pathway: glycerone phosphate from glycerol (oxidative route)
Step 2 of 2: glycerone kinase (EC 2.7.1.29); triokinase (EC 2.7.1.28). Genes: BB558_004464 (A0A2U1J3I0)
  dihydroxyacetone + ATP = dihydroxyacetone phosphate + ADP + H(+) [RHEA:15773]
  D-glyceraldehyde + ATP = D-glyceraldehyde 3-phosphate + ADP + H(+) [RHEA:13941]

Pathway: glycerol fermentation (polyol metabolism) in Smittium angustum.
